Organism: Rhodomicrobium udaipurense. Proteins placed by automatic annotation (unreviewed entries).

Sub-pathway: glutaryl-CoA from L-lysine
Step 6 of 6: dihydrolipoyllysine-residue succinyltransferase (EC 2.3.1.61). Genes: odhB (JDN41_07435, A0A8I1KJ55)
  N(6)-[(R)-dihydrolipoyl]-L-lysyl-[protein] + succinyl-CoA = N(6)-[(R)-S(8)-succinyldihydrolipoyl]-L-lysyl-[protein] + CoA [RHEA:15213]

Pathway: L-lysine degradation via saccharopine pathway (amino-acid degradation) in Rhodomicrobium udaipurense.
